A KEGG organism pathway
Organism: Atlantibacter hermannii (Prokaryotes > Bacteria > Enterobacteria > Atlantibacter)
Genes are placed on KEGG's reference pathway by orthology. The organism may not use every step.

Reaction sequence 1
1. L-Arginine => N2-Succinyl-L-arginine. Succinyl-CoA + L-Arginine <=> CoA + N2-Succinyl-L-arginine (R00832, EC 2.3.1.109). Catalysed by arginine N-succinyltransferase: astA (NCTC12129_02267).
2. N2-Succinyl-L-arginine => N2-Succinyl-L-ornithine. N2-Succinyl-L-arginine + 2 H2O <=> N2-Succinyl-L-ornithine + CO2 + 2 Ammonia (R04189, EC 3.5.3.23). Catalysed by succinylarginine dihydrolase: astB (NCTC12129_02270).
3. N2-Succinyl-L-ornithine => N-Succinyl-L-glutamate 5-semialdehyde. N2-Succinyl-L-ornithine + 2-Oxoglutarate <=> N-Succinyl-L-glutamate 5-semialdehyde + L-Glutamate (R04217, EC 2.6.1.81). Catalysed by succinylornithine aminotransferase: astC (NCTC12129_02266).
4. N-Succinyl-L-glutamate 5-semialdehyde => N-Succinyl-L-glutamate. N-Succinyl-L-glutamate 5-semialdehyde + NAD+ + H2O <=> N-Succinyl-L-glutamate + NADH + H+ (R05049, EC 1.2.1.71). Catalysed by succinylglutamic semialdehyde dehydrogenase: astD_2 (NCTC12129_02269).
5. N-Succinyl-L-glutamate => L-Glutamate. N-Succinyl-L-glutamate + H2O <=> L-Glutamate + Succinate (R00411, EC 3.5.1.96). Catalysed by succinylglutamate desuccinylase: astE (NCTC12129_02271).

Reaction sequence 2
1. L-Arginine => Agmatine. L-Arginine <=> Agmatine + CO2 (R00566, EC 4.1.1.19). Catalysed by arginine decarboxylase: speA_2 (NCTC12129_04133).
2. Agmatine => Putrescine. Agmatine + H2O <=> Putrescine + Urea (R01157, EC 3.5.3.11). Catalysed by agmatinase: speB (NCTC12129_04131).
3. New starting compound: S-Adenosyl-L-methionine => S-Adenosylmethioninamine. S-Adenosyl-L-methionine + H+ <=> S-Adenosylmethioninamine + CO2 (R00178, EC 4.1.1.50). Catalysed by S-adenosylmethionine decarboxylase: speD (NCTC12129_00917).
4. S-Adenosylmethioninamine + Putrescine => Spermidine. S-Adenosylmethioninamine + Putrescine <=> 5'-Methylthioadenosine + Spermidine (R01920, EC 2.5.1.16). Catalysed by spermidine synthase: speE (NCTC12129_00918).

Reaction sequence 3
1. L-Glutamate => L-Glutamyl 5-phosphate. ATP + L-Glutamate <=> ADP + L-Glutamyl 5-phosphate (R00239, EC 2.7.2.11). Catalysed by glutamate 5-kinase: proB (NCTC12129_01044).
2. L-Glutamyl 5-phosphate => L-Glutamate 5-semialdehyde. L-Glutamate 5-semialdehyde + Orthophosphate + NADP+ <=> L-Glutamyl 5-phosphate + NADPH + H+ (R03313, EC 1.2.1.41). Catalysed by glutamate-5-semialdehyde dehydrogenase: proA_1 (NCTC12129_01045).
3. L-Glutamate 5-semialdehyde <=> (S)-1-Pyrroline-5-carboxylate. L-Glutamate 5-semialdehyde <=> (S)-1-Pyrroline-5-carboxylate + H2O (R03314). Non-enzymatic.
4. (S)-1-Pyrroline-5-carboxylate <=> L-Proline. L-Proline + NADP+ <=> (S)-1-Pyrroline-5-carboxylate + NADPH + H+ (R01251, EC 1.5.1.2). Catalysed by pyrroline-5-carboxylate reductase: proC_2 (NCTC12129_01170).

Reaction sequence 4
1. L-Proline => (S)-1-Pyrroline-5-carboxylate. L-Proline + Quinone <=> (S)-1-Pyrroline-5-carboxylate + Hydroquinone (R01253, EC 1.5.5.2). Catalysed by RHH-type transcriptional regulator, proline utilization regulon repressor / proline dehydrogenase / delta 1-pyrroline-5-carboxylate dehydrogenase: putA (NCTC12129_01915).
2. (S)-1-Pyrroline-5-carboxylate <=> L-Glutamate 5-semialdehyde. L-Glutamate 5-semialdehyde <=> (S)-1-Pyrroline-5-carboxylate + H2O (R03314). Non-enzymatic.
3. L-Glutamate 5-semialdehyde => L-Glutamate. L-Glutamate 5-semialdehyde + NADP+ + H2O <=> L-Glutamate + NADPH + H+ (R13148, EC 1.2.1.88). Catalysed by RHH-type transcriptional regulator, proline utilization regulon repressor / proline dehydrogenase / delta 1-pyrroline-5-carboxylate dehydrogenase: putA.

Further reactions
- (S)-1-Pyrroline-5-carboxylate <=> L-Proline. L-Proline + NAD+ <=> (S)-1-Pyrroline-5-carboxylate + NADH + H+ (R01248, EC 1.5.1.2). Catalysed by pyrroline-5-carboxylate reductase: proC_2.
- L-Ornithine => Putrescine. L-Ornithine <=> Putrescine + CO2 (R00670, EC 4.1.1.17). Catalysed by ornithine decarboxylase: speC_2 (NCTC12129_03513), speC_1 (NCTC12129_00870).
- 4-Aminobutyraldehyde => 4-Aminobutanoate. 4-Aminobutyraldehyde + NAD+ + H2O <=> 4-Aminobutanoate + NADH + H+ (R02549, EC 1.2.1.19). Catalysed by aminobutyraldehyde dehydrogenase: ydcW (NCTC12129_02711).
- Putrescine => N-Acetylputrescine. Acetyl-CoA + Putrescine <=> CoA + N-Acetylputrescine (R01154, EC 2.3.1.57). Catalysed by diamine N-acetyltransferase: speG (NCTC12129_02513).
- Putrescine => 4-Aminobutyraldehyde. Putrescine + 2-Oxoglutarate <=> 4-Aminobutyraldehyde + L-Glutamate (R01155, EC 2.6.1.82). Catalysed by putrescine aminotransferase: patA (NCTC12129_00716).
- Creatinine <=> Creatine. Creatinine + H2O <=> Creatine (R01884, EC 3.5.2.10). Catalysed by creatinine amidohydrolase: crnA (NCTC12129_02541).
- Creatinine => N-Methylhydantoin. Creatinine + H2O <=> N-Methylhydantoin + Ammonia (R02922, EC 3.5.4.21). Catalysed by cytosine/creatinine deaminase: codA (NCTC12129_00409).
- L-Glutamate 5-semialdehyde => L-Glutamate. L-Glutamate 5-semialdehyde + NAD+ + H2O <=> L-Glutamate + NADH + H+ (R00245, EC 1.2.1.88). Catalysed by RHH-type transcriptional regulator, proline utilization regulon repressor / proline dehydrogenase / delta 1-pyrroline-5-carboxylate dehydrogenase: putA.
- (S)-1-Pyrroline-5-carboxylate => L-Glutamate. (S)-1-Pyrroline-5-carboxylate + NAD+ + 2 H2O <=> L-Glutamate + NADH + H+ (R00707, EC 1.2.1.88). Catalysed by RHH-type transcriptional regulator, proline utilization regulon repressor / proline dehydrogenase / delta 1-pyrroline-5-carboxylate dehydrogenase: putA.
- L-1-Pyrroline-3-hydroxy-5-carboxylate => Hydroxyproline. Hydroxyproline + NAD+ <=> L-1-Pyrroline-3-hydroxy-5-carboxylate + NADH + H+ (R03291, EC 1.5.1.2). Catalysed by pyrroline-5-carboxylate reductase: proC_2.
- L-1-Pyrroline-3-hydroxy-5-carboxylate => Hydroxyproline. Hydroxyproline + NADP+ <=> L-1-Pyrroline-3-hydroxy-5-carboxylate + NADPH + H+ (R03293, EC 1.5.1.2). Catalysed by pyrroline-5-carboxylate reductase: proC_2.
- L-4-Hydroxyglutamate semialdehyde => L-erythro-4-Hydroxyglutamate. L-erythro-4-Hydroxyglutamate + NADH + H+ <=> L-4-Hydroxyglutamate semialdehyde + NAD+ + H2O (R05051, EC 1.2.1.88). Catalysed by RHH-type transcriptional regulator, proline utilization regulon repressor / proline dehydrogenase / delta 1-pyrroline-5-carboxylate dehydrogenase: putA.
- L-erythro-4-Hydroxyglutamate => (4R)-4-Hydroxy-2-oxoglutarate. L-erythro-4-Hydroxyglutamate + 2-Oxoglutarate <=> (4R)-4-Hydroxy-2-oxoglutarate + L-Glutamate (R05052, EC 2.6.1.1). Catalysed by aspartate aminotransferase: aspC_2 (NCTC12129_01866).
- L-1-Pyrroline-3-hydroxy-5-carboxylate => L-erythro-4-Hydroxyglutamate. L-1-Pyrroline-3-hydroxy-5-carboxylate + NAD+ + 2 H2O <=> L-erythro-4-Hydroxyglutamate + NADH + H+ (R04444, EC 1.2.1.88). Catalysed by RHH-type transcriptional regulator, proline utilization regulon repressor / proline dehydrogenase / delta 1-pyrroline-5-carboxylate dehydrogenase: putA.
- L-1-Pyrroline-3-hydroxy-5-carboxylate => L-erythro-4-Hydroxyglutamate. L-1-Pyrroline-3-hydroxy-5-carboxylate + NADP+ + 2 H2O <=> L-erythro-4-Hydroxyglutamate + NADPH + H+ (R04445, EC 1.2.1.88). Catalysed by RHH-type transcriptional regulator, proline utilization regulon repressor / proline dehydrogenase / delta 1-pyrroline-5-carboxylate dehydrogenase: putA.

The pathway described above: Arginine and proline metabolism - Atlantibacter hermannii
KEGG pathway ahn00330
Class: Metabolism > Amino acid metabolism

Modules complete in this genome
- Polyamine biosynthesis, arginine => agmatine => putrescine => spermidine (M00133)
- Proline biosynthesis, glutamate => proline (M00015)
- Arginine succinyltransferase pathway, arginine => glutamate (M00879)
- Proline degradation, proline => glutamate (M00970)
